FMN biosynthesis in Methanosarcina siciliae T4/M

Class: Cofactor biosynthesis. Proteins placed by automatic annotation (unreviewed entries).

Sub-pathway: FMN from riboflavin (CTP route)
Step 1 of 1: CTP-dependent riboflavin kinase (EC 2.7.1.161). Genes: ribK (MSSIT_0470, A0A0E3P1B1)
  riboflavin + CTP = CDP + FMN + H(+) [RHEA:25021]
